Protoporphyrin-IX biosynthesis in Nonomuraea maritima

Class: Porphyrin-containing compound metabolism. Proteins placed by automatic annotation (unreviewed entries).

Sub-pathway: 5-aminolevulinate from L-glutamyl-tRNA(Glu)
Step 1 of 2: glutamyl-tRNA reductase (EC 1.2.1.70). Genes: hemA (SAMN05421874_12427, A0A1G9L5G1)
  (S)-4-amino-5-oxopentanoate + tRNA(Glu) + NADP(+) = L-glutamyl-tRNA(Glu) + NADPH + H(+) [RHEA:12344]
Step 2 of 2: glutamate-1-semialdehyde 2,1-aminomutase (EC 5.4.3.8). Genes: hemL (SAMN05421874_12422, A0A1G9L518)
  (S)-4-amino-5-oxopentanoate = 5-aminolevulinate [RHEA:14265]

Sub-pathway: coproporphyrinogen-III from 5-aminolevulinate
Step 1 of 4: porphobilinogen synthase (EC 4.2.1.24). Genes: SAMN05421874_12424 (A0A1G9L529)
  2 5-aminolevulinate = porphobilinogen + 2 H2O + H(+) [RHEA:24064]
Step 4 of 4: uroporphyrinogen decarboxylase (EC 4.1.1.37). Genes: hemE (SAMN05421874_113160, A0A1G9G5Y8)
  uroporphyrinogen III + 4 H(+) = coproporphyrinogen III + 4 CO2 [RHEA:19865]
